One subsystem of EMBL GEMs Aquimarina macrocephali JAMB N27, a genome-scale metabolic model of Aquimarina macrocephali JAMB N27: 30 reactions and 16 genes.
The model file names no subsystems; reactions are grouped by the subsystem or pathway that their identifiers have in BiGG, VMH, KEGG or MetaCyc, so a group may be only a fragment of its pathway.

reaction | equation | compartment | EC | gene rule | PMID
Acetaldehyde reversible transport | Acetaldehyde [extracellular space] <=> Acetaldehyde [cytosol] | several | - | none (spontaneous) | -
L alanine reversible transport via proton symport | L-Alanine [extracellular space] + H+ [extracellular space] <=> L-Alanine [cytosol] + H+ [cytosol] | several | - | WP_024772732.1 | -
Alanine-Sodium symporter | L-Alanine [extracellular space] + Sodium [extracellular space] => L-Alanine [cytosol] + Sodium [cytosol] | several | - | WP_024768896.1 or WP_024772732.1 | -
D arabinose reversible transport | D Arabinose [extracellular space] <=> D Arabinose [cytosol] | several | - | - | -
CO2 transporter via diffusion | CO2 [extracellular space] <=> CO2 [cytosol] | several | - | none (spontaneous) | -
Deoxyadenosine transport in via proton symport | Deoxyadenosine [extracellular space] + H+ [extracellular space] => Deoxyadenosine [cytosol] + H+ [cytosol] | several | - | WP_024770598.1 | -
Deoxycytidine transport in via proton symport | Deoxycytidine [extracellular space] + H+ [extracellular space] => Deoxycytidine [cytosol] + H+ [cytosol] | several | - | WP_024770598.1 | -
Deoxyuridine transport in via proton symport | Deoxyuridine [extracellular space] + H+ [extracellular space] => Deoxyuridine [cytosol] + H+ [cytosol] | several | - | WP_024770598.1 | -
Ethanolamine transport via diffusion  extracellular | Ethanolamine [extracellular space] <=> Ethanolamine [cytosol] | several | - | - | -
D-glucose transport in via proton symport | D-Glucose [extracellular space] + H+ [extracellular space] => D-Glucose [cytosol] + H+ [cytosol] | several | - | WP_035093612.1 | -
Glyceraldehyde facilitated diffusion | D-Glyceraldehyde [extracellular space] <=> D-Glyceraldehyde [cytosol] | several | - | WP_024769125.1 | -
Glycolate transport via proton symport, reversible | Glycolate [extracellular space] + H+ [extracellular space] <=> Glycolate [cytosol] + H+ [cytosol] | several | - | - | -
Glycerol transport via channel | Glycerol [cytosol] <=> Glycerol [extracellular space] | several | - | WP_024769125.1 | -
Glycine reversible transport via proton symport | Glycine [extracellular space] + H+ [extracellular space] <=> Glycine [cytosol] + H+ [cytosol] | several | - | WP_024772732.1 | -
Glutathione transport | Reduced glutathione [extracellular space] => Reduced glutathione [cytosol] | several | - | - | -
H2O transport via diffusion | H2O [extracellular space] <=> H2O [cytosol] | several | - | WP_024771865.1 (can also be spontaneous) | -
H2St | Hydrogen sulfide [extracellular space] <=> Hydrogen sulfide [cytosol] | several | - | none (spontaneous) | -
Potassium reversible transport  via proton symport | H+ [extracellular space] + Potassium [extracellular space] => H+ [cytosol] + Potassium [cytosol] | several | - | WP_024772549.1 or WP_024772568.1 | -
Lactose transport via proton symport | H+ [extracellular space] + Lactose [extracellular space] <=> H+ [cytosol] + Lactose [cytosol] | several | - | - | -
Sodium proton antiporter  HNA is 11 | Sodium [cytosol] + H+ [extracellular space] => H+ [cytosol] + Sodium [extracellular space] | several | - | WP_024768588.1 or WP_024771110.1 | -
Ammonia reversible transport | Ammonium [extracellular space] <=> Ammonium [cytosol] | several | - | WP_024772357.1 (can also be spontaneous) | -
NO transport (diffusion) | Nitric oxide [extracellular space] <=> Nitric oxide [cytosol] | several | - | - | -
O2 transport  diffusion | O2 [extracellular space] <=> O2 [cytosol] | several | - | none (spontaneous) | -
Phosphate reversible transport via symport | H+ [extracellular space] + Phosphate [extracellular space] <=> H+ [cytosol] + Phosphate [cytosol] | several | - | WP_024770914.1 or WP_024771679.1 | -
Pantothenate sodium symporter | Sodium [extracellular space] + (R)-Pantothenate [extracellular space] <=> Sodium [cytosol] + (R)-Pantothenate [cytosol] | several | - | WP_024769133.1 | -
L proline reversible transport via proton symport | H+ [extracellular space] + L-Proline [extracellular space] <=> H+ [cytosol] + L-Proline [cytosol] | several | - | WP_024770313.1 | -
Na+/Proline-L symporter | Sodium [extracellular space] + L-Proline [extracellular space] => Sodium [cytosol] + L-Proline [cytosol] | several | - | WP_024770313.1 | -
Spermidine transport out via proton antiport | Spermidine [cytosol] + H+ [extracellular space] => H+ [cytosol] + Spermidine [extracellular space] | several | - | WP_024770161.1 | -
Urea transport via facilitate diffusion | Urea [extracellular space] <=> Urea [cytosol] | several | - | WP_024769125.1 | -
Uridine transport in via proton symport | H+ [extracellular space] + Uridine [extracellular space] => H+ [cytosol] + Uridine [cytosol] | several | - | WP_024770598.1 | -

Genes: WP_024772732.1, WP_024768896.1, WP_024770598.1, WP_035093612.1, WP_024769125.1, WP_024771865.1, WP_024772549.1, WP_024772568.1, WP_024768588.1, WP_024771110.1, WP_024772357.1, WP_024770914.1, WP_024771679.1, WP_024769133.1, WP_024770313.1, WP_024770161.1

Subsystem: Transport, extracellular